DNA damage response > homologous recombination repair (HR) > Smc5-Smc6 complex > NSE1-NSE3-NSE4 subcomplex > Kleisin-like bridging component NSE4
Coffea canephora, MapMan bin assignment (PLAZA 5.0)

Identifier: 14.3.6.2.1
Parent bin: DNA damage response > homologous recombination repair (HR) > Smc5-Smc6 complex > NSE1-NSE3-NSE4 subcomplex

Genes assigned to this bin (2):
- Cc01_g05350
- Cc06_g16010
